DNA replication in Campylobacter ureolyticus ACS-301-V-Sch3b

Class: Genetic information processing. Proteins placed by automatic annotation (unreviewed entries).

Member: ribonucleoside-diphosphate reductase (EC 1.17.4.1). Genes: HMPREF9309_00410 (S3YNN1), HMPREF9309_00415 (S3YNN5)
  a 2'-deoxyribonucleoside 5'-diphosphate + [thioredoxin]-disulfide + H2O = a ribonucleoside 5'-diphosphate + [thioredoxin]-dithiol [RHEA:23252]
